A KEGG organism pathway
Organism: Duganella zoogloeoides (Prokaryotes > Bacteria > Betaproteobacteria > Duganella)
Derived from the reference map by orthology, which does not show that the pathway is active here.

[Reactions]
  Feruloyl-CoA => 4-Hydroxy-3-methoxyphenyl-beta-hydroxypropanoyl-CoA. Feruloyl-CoA + H2O <=> 4-Hydroxy-3-methoxyphenyl-beta-hydroxypropanoyl-CoA (R05772, EC 4.1.2.61). Catalysed by feruloyl-CoA hydratase/lyase: SR858_13145.
  4-Hydroxy-3-methoxyphenyl-beta-hydroxypropanoyl-CoA <=> 4-Hydroxy-3-methoxy-benzaldehyde + Acetyl-CoA (R05773, EC 4.1.2.61). Catalysed by feruloyl-CoA hydratase/lyase: SR858_13145.

This pathway is Biosynthesis of various alkaloids - Duganella zoogloeoides.
KEGG pathway dzo00996
Class: Metabolism > Biosynthesis of other secondary metabolites
